Guanine degradation in Fusarium anthophilum

Class: Purine metabolism. Proteins placed by automatic annotation (unreviewed entries).

Sub-pathway: xanthine from guanine
Step 1 of 1: guanine deaminase (EC 3.5.4.3). Genes: FANTH_3700 (A0A8H4ZQW6), FANTH_5604 (A0A8H5E6L6)
  guanine + H2O + H(+) = xanthine + NH4(+) [RHEA:14665]
